MapMan bin: Protein translocation > endoplasmic reticulum > co-translational insertion system > Sec61 subcomplex > subunit gamma
Species: Brachypodium distachyon
Database: MapMan bin assignment (PLAZA 5.0)
Identifier: 23.3.1.3.3
Parent bin: Protein translocation > endoplasmic reticulum > co-translational insertion system > Sec61 subcomplex

Genes assigned to this bin (1):
- LOC100832867 (protein transport protein Sec61 subunit gamma)
